Glycerophospholipid metabolism in Candidatus Kinetoplastidibacterium kentomonadis

Class: Membrane lipid metabolism. Proteins placed by automatic annotation (unreviewed entries).

Member: glycerol-3-phosphate dehydrogenase [NAD(P)(+)] (EC 1.1.1.94); glycerol-3-phosphate dehydrogenase (NAD(+)) (EC 1.1.1.8). Genes: gpsA (CKSOR_00611, A0A3Q8ERZ0)
  sn-glycerol 3-phosphate + NAD(+) = dihydroxyacetone phosphate + NADH + H(+) [RHEA:11092]
  sn-glycerol 3-phosphate + NADP(+) = dihydroxyacetone phosphate + NADPH + H(+) [RHEA:11096]
